Protoheme biosynthesis in Gorilla gorilla gorilla

Class: Porphyrin-containing compound metabolism. Proteins placed by automatic annotation (unreviewed entries).

Sub-pathway: protoheme from protoporphyrin-IX
Step 1 of 1: protoporphyrin ferrochelatase (EC 4.98.1.1). Genes: FECH (G3QS19)
  heme b + 2 H(+) = protoporphyrin IX + Fe(2+) [RHEA:22584]
